Transport reactions in Cyprinus carpio (part 9 of 24)
Subsystem of 7962 (GEMsforTrophicLevels), a genome-scale metabolic model of Cyprinus carpio. It holds 3913 reactions and 1297 genes.

reaction | equation | compartment | EC | gene rule | PMID
METB0AT3tc: Methionine Transport by B0At3 | chloride [extracellular] + methionine [extracellular] + Na+ [extracellular] → chloride [cytosol] + methionine [cytosol] + Na+ [cytosol] | several | - | cltrn and ENSCCRG00000035164 | -
PHEyLATthc: Transport of Phenylalanine by Y+Lat1 Or Y+Lat2 with Symport of H | arginine [cytosol] + H+ [extracellular] + phenylalanine [extracellular] → arginine [extracellular] + H+ [cytosol] + phenylalanine [cytosol] | several | - | ((ENSCCRG00000000400 or ENSCCRG00000000646 or ENSCCRG00000000666 or ENSCCRG00000004566 or ENSCCRG00000041196) and ENSCCRG00000048967) or ((ENSCCRG00000000400 or ENSCCRG00000000646 or ENSCCRG00000000666 or ENSCCRG00000004566 or ENSCCRG00000041196) and (ENSCCRG00000002419 or ENSCCRG00000002440 or ENSCCRG00000033090 or ENSCCRG00000033143)) | 11546643, 18195088
HMR_5115 | phenylalanine [cytosol] + H+ [inner mitochondria] → H+ [mitochondria] + phenylalanine [mitochondria] | several | - | - | -
HMR_5116 | phenylalanine [mitochondria] + H+ [inner mitochondria] → H+ [mitochondria] + phenylalanine [cytosol] | several | - | - | -
3MHISt3: Transport of Methyl-Histidine by System L Transport (Lat2) | phenylalanine [cytosol] + 3-Methylhistidine [extracellular] ⇌ phenylalanine [extracellular] + 3-Methylhistidine [cytosol] | several | 3.1.1.4 | - | 2506342
3MHISt1: Transport of Methyl-Histidine by System N Transport | Na+ [cytosol] + 3-Methylhistidine [cytosol] ⇌ Na+ [extracellular] + 3-Methylhistidine [extracellular] | several | 3.1.1.4 | - | 2506342
3MHISt2: Transport of Methyl-Histidine by System L Transport (Lat1) | leucine [cytosol] + 3-Methylhistidine [extracellular] ⇌ leucine [extracellular] + 3-Methylhistidine [cytosol] | several | 3.1.1.4 | - | 2506342
LEUB0AT3tc: Leucine Transport by B0At3 | chloride [extracellular] + leucine [extracellular] + Na+ [extracellular] → chloride [cytosol] + leucine [cytosol] + Na+ [cytosol] | several | - | cltrn and ENSCCRG00000035164 | -
LEULEULAPc: Hydrolysis of Leucylleucine | H2O + Leucylleucine ⇌ 2 leucine | cytosol | 3.4.13 | ENSCCRG00000021598 or ENSCCRG00000045441 | 1908238, 1931152
CE2176t: Transport of 3-O-Methyldopa | leucine [cytosol] + 3-O-methyldopa [extracellular] ⇌ 3-O-methyldopa [cytosol] + leucine [extracellular] | several | - | - | 2095572
CE2176tm: Transport of 3-Methoxy-Tyrosine into Mitochondrial | 3-O-methyldopa [cytosol] → 3-O-methyldopa [mitochondria] | several | - | - | -
PHEB0AT3tc: Phenylalanine Transport by B0At3 | chloride [extracellular] + Na+ [extracellular] + phenylalanine [extracellular] → chloride [cytosol] + Na+ [cytosol] + phenylalanine [cytosol] | several | - | cltrn and ENSCCRG00000035164 | -
HMR_6321 | H+ [cytosol] + lysine [mitochondria] → H+ [mitochondria] + lysine [cytosol] | several | - | ENSCCRG00000001242 or ENSCCRG00000008772 or ENSCCRG00000024208 or ENSCCRG00000032246 | 14598172, 8132483
HMR_8917 | lysine [extracellular] + Na+ [extracellular] → lysine [cytosol] + Na+ [cytosol] | several | - | ENSCCRG00000002237 or ENSCCRG00000002902 or LOC109053476 or LOC109113265 or ENSCCRG00000025087 or ENSCCRG00000043499 | -
HMR_9596 | chloride [extracellular] + lysine [extracellular] + 2 Na+ [extracellular] → chloride [cytosol] + lysine [cytosol] + 2 Na+ [cytosol] | several | - | ENSCCRG00000019839 or ENSCCRG00000043074 | -
HMR_6384 | H+ [cytosol] + histidine [extracellular] + Na+ [extracellular] → H+ [extracellular] + histidine [cytosol] + Na+ [cytosol] | several | - | ENSCCRG00000015171 or ENSCCRG00000020117 or ENSCCRG00000045723 or ENSCCRG00000046753 | 12845534
HMR_9593: HMR 9593 | chloride [extracellular] + histidine [extracellular] + 2 Na+ [extracellular] → chloride [cytosol] + histidine [cytosol] + 2 Na+ [cytosol] | several | - | ENSCCRG00000019839 or ENSCCRG00000043074 | -
HMR_6379 | homoserine [extracellular] + Na+ [extracellular] → homoserine [cytosol] + Na+ [cytosol] | several | - | ENSCCRG00000008799 or ENSCCRG00000014746 or ENSCCRG00000017517 or ENSCCRG00000038534 or ENSCCRG00000051758 or ENSCCRG00000051774 | 12845534, 10823827, 11452978, 15632147
r2535m: Transport of L-Homoserine, Mitochondrial | homoserine [mitochondria] ⇌ homoserine [cytosol] | several | - | - | -
HMR_6383 | H+ [cytosol] + homoserine [extracellular] + Na+ [extracellular] → H+ [extracellular] + homoserine [cytosol] + Na+ [cytosol] | several | - | ENSCCRG00000008799 or ENSCCRG00000014746 or ENSCCRG00000017517 or ENSCCRG00000038534 or ENSCCRG00000051758 or ENSCCRG00000051774 | 12845534
HMR_4982 | sarcosine [cytosol] ⇌ sarcosine [extracellular] | several | - | - | 11004451, 4684694, 5096515, 7388024
HMR_8731 | sarcosine [cytosol] ⇌ sarcosine [mitochondria] | several | - | - | -
HMR_3850 | sarcosine [cytosol] ⇌ sarcosine [peroxisome] | several | - | - | -
HMR_9616 | chloride [extracellular] + glycine [extracellular] + Na+ [extracellular] → chloride [cytosol] + glycine [cytosol] + Na+ [cytosol] | several | - | ENSCCRG00000009991 or ENSCCRG00000012923 or ENSCCRG00000019839 or ENSCCRG00000043074 | -
GLNB0AT3tc: Glutamine Transport by B0At3 | chloride [extracellular] + glutamine [extracellular] + Na+ [extracellular] → chloride [cytosol] + glutamine [cytosol] + Na+ [cytosol] | several | - | cltrn and ENSCCRG00000035164 | -
PTCRTD: Diffusion of Putriscine into the Endothelial Cells | putrescine [extracellular] ⇌ putrescine [cytosol] | several | - | - | 9505881, 11564949
HMR_4959 | putrescine [cytosol] ⇌ putrescine [mitochondria] | several | - | - | 1526979
4HPROLTASCT1: Transport of Hydroxy-Proline | alanine [extracellular] + Na+ [extracellular] + trans-4-hydroxy-L-proline [cytosol] → alanine [cytosol] + Na+ [cytosol] + trans-4-hydroxy-L-proline [extracellular] | several | - | ENSCCRG00000044742 | 14502423, 17475673
4OHPROIMINOtc: Transport of L-Oh-Proline by the Apical Imino Amino Acid Transporters in Kidney And Intestine | chloride [extracellular] + 2 Na+ [extracellular] + trans-4-hydroxy-L-proline [extracellular] → chloride [cytosol] + 2 Na+ [cytosol] + trans-4-hydroxy-L-proline [cytosol] | several | - | cltrn and ENSCCRG00000024412 | 19657969, 15632147, 18195088, 18400692, 19184091
4HPRO_LTte: Transport of Trans-4-Hydroxy-L-Proline | trans-4-hydroxy-L-proline [extracellular] ⇌ trans-4-hydroxy-L-proline [mitochondria] | several | - | - | -
ALAB0AT3tc: Alanine Transport by B0At3 | alanine [extracellular] + chloride [extracellular] + Na+ [extracellular] → alanine [cytosol] + chloride [cytosol] + Na+ [cytosol] | several | - | cltrn and ENSCCRG00000035164 | -
HMR_9601 | beta-alanine [extracellular] + chloride [extracellular] + 2 Na+ [extracellular] → beta-alanine [cytosol] + chloride [cytosol] + 2 Na+ [cytosol] | several | - | ENSCCRG00000010835 or ENSCCRG00000019839 or ENSCCRG00000028865 or ENSCCRG00000043074 or ENSCCRG00000046825 or ENSCCRG00000052482 | -
HMR_7736 | ATP [cytosol] + 3 beta-alanine [cytosol] + H2O [cytosol] → ADP [cytosol] + 3 beta-alanine [extracellular] + H+ [cytosol] + Pi [cytosol] | several | - | ENSCCRG00000037772 or ENSCCRG00000037788 | -
HMR_4952 | beta-alanine [extracellular] → beta-alanine [cytosol] | several | - | - | 10721894, 11787643, 12269802, 12504794, 16955229, 17401668, 18599538, 3132542, 487087, 551321, 6418146, 7731061, 8010975, 8382624, 8654117, 8899554, 911815, 917262
HMR_4953 | beta-alanine [cytosol] ⇌ beta-alanine [mitochondria] | several | - | - | 10721894, 11787643, 12269802, 12504794, 16955229, 17401668, 18599538, 3132542, 487087, 551321, 6418146, 7731061, 8010975, 8382624, 8654117, 8899554, 911815, 917262
BALAVECSEC: B-Alanine Secretion via Secretory Vesicle (ATP Driven) | ATP [cytosol] + beta-alanine [cytosol] + H2O [cytosol] → ADP [cytosol] + beta-alanine [extracellular] + H+ [cytosol] + Pi [cytosol] | several | 2.3.1.65 | ENSCCRG00000037772 or ENSCCRG00000037788 | 12750892, 15383652
HMR_9602: HMR 9602 | beta-alanine [extracellular] + 2 chloride [extracellular] + 3 Na+ [extracellular] → beta-alanine [cytosol] + 2 chloride [cytosol] + 3 Na+ [cytosol] | several | - | ENSCCRG00000022406 or ENSCCRG00000035480 | -
BALAPAT1tc: Transport of Beta Alanine by Pat1 in Renal And Intestinal Cells | beta-alanine [extracellular] + H+ [extracellular] → beta-alanine [cytosol] + H+ [cytosol] | several | - | ENSCCRG00000028228 or ENSCCRG00000035625 | 17123464, 18400692, 15345686, 18195088
HMR_9603: HMR 9603 | betaine [extracellular] + 2 chloride [extracellular] + 3 Na+ [extracellular] → betaine [cytosol] + 2 chloride [cytosol] + 3 Na+ [cytosol] | several | - | ENSCCRG00000022406 or ENSCCRG00000035480 | -
HMR_9613: HMR 9613 | 4-aminobutyrate [extracellular] + chloride [extracellular] + 2 Na+ [extracellular] → 4-aminobutyrate [cytosol] + chloride [cytosol] + 2 Na+ [cytosol] | several | - | ENSCCRG00000004501 or ENSCCRG00000016189 or ENSCCRG00000016656 or ENSCCRG00000016659 or ENSCCRG00000029802 | -
HMR_9620: HMR 9620 | chloride [extracellular] + choline [extracellular] + Na+ [extracellular] → chloride [cytosol] + choline [cytosol] + Na+ [cytosol] | several | - | ENSCCRG00000006481 or ENSCCRG00000016485 or ENSCCRG00000016782 or LOC109074059 | -
HMR_4954 | choline [cytosol] ⇌ choline [extracellular] | several | - | ENSCCRG00000000900 or ENSCCRG00000001670 or ENSCCRG00000002237 or ENSCCRG00000002902 or LOC109053476 or LOC109113265 or ENSCCRG00000017016 or ENSCCRG00000020394 or ENSCCRG00000021283 or ENSCCRG00000023412 or ENSCCRG00000025087 or ENSCCRG00000030139 or ENSCCRG00000031086 or ENSCCRG00000034244 or ENSCCRG00000034707 or ENSCCRG00000038452 or ENSCCRG00000043499 or ENSCCRG00000047994 or ENSCCRG00000049518 or ENSCCRG00000050752 or ENSCCRG00000051842 | 16636297, 18632827, 8707261
HMR_7734 | choline [extracellular] + Na+ [extracellular] → choline [cytosol] + Na+ [cytosol] | several | - | ENSCCRG00000006481 or ENSCCRG00000016485 or ENSCCRG00000016782 or LOC109074059 | -
HMR_8657 | choline [cytosol] ⇌ choline [mitochondria] | several | - | - | -
HMR_8361 | choline [cytosol] ⇌ choline [nucleus] | several | - | - | -
HMR_8524 | choline [cytosol] ⇌ choline [Golgi apparatus] | several | - | - | -
HMR_8526 | choline [cytosol] ⇌ choline [endoplasmic reticulum] | several | - | - | -
CLOHtex2: Chloride Transport via Hydroxide Antiport (2:1) | 2 chloride [extracellular] + H2O [cytosol] → 2 chloride [cytosol] + H2O [extracellular] | several | 2.7.3.2 | slc26a6l2 or ENSCCRG00000019335 or ENSCCRG00000031411 or slc26a6l1 | 12759755
r1540: Neurotransmitter:Sodium Symporter (Nss) Tcdb:2.A.22.3.3 | chloride [extracellular] + Na+ [extracellular] + taurine [extracellular] → chloride [cytosol] + Na+ [cytosol] + taurine [cytosol] | several | 2.3.1.86 | ENSCCRG00000010835 or ENSCCRG00000028865 or ENSCCRG00000046825 or ENSCCRG00000052482 | 12719981
HMR_4986 | taurine [cytosol] ⇌ taurine [peroxisome] | several | - | ENSCCRG00000010835 or ENSCCRG00000028865 or ENSCCRG00000046825 or ENSCCRG00000052482 | -
HMR_5452 | Na+ [cytosol] + taurine [cytosol] ⇌ Na+ [peroxisome] + taurine [peroxisome] | several | - | ENSCCRG00000010835 or ENSCCRG00000028865 or ENSCCRG00000046825 or ENSCCRG00000052482 | -
TAURCHAe: Secretion of Taurine | taurine [cytosol] → taurine [extracellular] | several | - | - | 14992263
HMR_5451 | 2 Na+ [extracellular] + taurine [extracellular] → 2 Na+ [cytosol] + taurine [cytosol] | several | - | ENSCCRG00000010835 or ENSCCRG00000028865 or ENSCCRG00000046825 or ENSCCRG00000052482 | -
TAUPAT1c: Transport of Taurine by Pat1 | H+ [extracellular] + taurine [extracellular] → H+ [cytosol] + taurine [cytosol] | several | - | ENSCCRG00000028228 or ENSCCRG00000035625 | 19074966, 18195088, 18400692, 15345686, 17123464
GUDACtr: Transport of Guanidinoacetic Acid | chloride [extracellular] + 2 Na+ [extracellular] + guanidinoacetate [extracellular] → chloride [cytosol] + guanidinoacetate [cytosol] + 2 Na+ [cytosol] | several | - | - | -
GUDACtr2: Transport of Guanidinoacetic Acid | guanidinoacetate [extracellular] ⇌ guanidinoacetate [cytosol] | several | - | - | -
LCYSTtm: Transport of L-Cysteate, Diffusion | L-cysteate [cytosol] → L-cysteate [mitochondria] | several | - | - | -
INDSt: Indoxyl Sulfate Transport into the Kidney via Oat1 (Slc22A6) | AKG [cytosol] + Indoxyl Sulfate [extracellular] → AKG [extracellular] + Indoxyl Sulfate [cytosol] | several | - | ENSCCRG00000002237 or ENSCCRG00000002902 or LOC109053476 or LOC109113265 or ENSCCRG00000025087 or ENSCCRG00000043499 | 21476605, 21343587, 21303967
2HYDOGOAT3t: Transport of 2-Hydroxy-Glutarate, Extracellular, Antiport | AKG [extracellular] + 2-Hydroxy-Glutarate [cytosol] ⇌ AKG [cytosol] + 2-Hydroxy-Glutarate [extracellular] | several | - | ENSCCRG00000014998 or ENSCCRG00000028957 | -
GLUTAROAT3t: Transport of Glutarate, Extracellular, Antiport | AKG [extracellular] + Glutarate [cytosol] ⇌ AKG [cytosol] + Glutarate [extracellular] | several | - | ENSCCRG00000014998 or ENSCCRG00000028957 | -
CE1918te: Transport by Oat1/Oat3 into Extracellular Space | AKG [cytosol] + 5-hydroxytryptophol [extracellular] ⇌ 5-hydroxytryptophol [cytosol] + AKG [extracellular] | several | - | ENSCCRG00000002237 or ENSCCRG00000002902 or LOC109053476 or ENSCCRG00000014998 or LOC109113265 or ENSCCRG00000025087 or ENSCCRG00000028957 or ENSCCRG00000043499 | 14737013
HMR_4977 | acetoacetate [cytosol] + H+ [cytosol] → acetoacetate [mitochondria] + H+ [mitochondria] | several | - | ENSCCRG00000005842 or ENSCCRG00000009823 or ENSCCRG00000048722 or ENSCCRG00000049165 or ENSCCRG00000049175 | 12739169, 18305372
ACACtx: Acetoacetate Intracellular Transport Unknown Mechanism | acetoacetate [cytosol] ⇌ acetoacetate [peroxisome] | several | 2.3.1.16 | - | -
HMR_5016 | (R)-3-hydroxybutanoate [cytosol] + H+ [cytosol] → (R)-3-hydroxybutanoate [mitochondria] + H+ [mitochondria] | several | - | ENSCCRG00000005842 or ENSCCRG00000009823 or ENSCCRG00000048722 or ENSCCRG00000049165 or ENSCCRG00000049175 | 12739169, 18305372
HMR_5015 | (R)-3-hydroxybutanoate [mitochondria] + H+ [inner mitochondria] → (R)-3-hydroxybutanoate [cytosol] + H+ [mitochondria] | several | - | - | -
HMR_8075 | 2-hydroxybutyrate [extracellular] + H+ [extracellular] → 2-hydroxybutyrate [cytosol] + H+ [cytosol] | several | - | ENSCCRG00000005842 or ENSCCRG00000009823 or ENSCCRG00000010252 or ENSCCRG00000020028 or ENSCCRG00000022654 or ENSCCRG00000035573 or ENSCCRG00000048722 or ENSCCRG00000049165 or ENSCCRG00000049175 or ENSCCRG00000050035 or ENSCCRG00000052692 | -
HMR_4738 | 2-aminoadipate 6-semialdehyde [cytosol] + L-2-aminoadipate [mitochondria] ⇌ 2-aminoadipate 6-semialdehyde [mitochondria] + L-2-aminoadipate [cytosol] | several | - | - | -
L2AADPtr: Transport of L-2-Aminoadipate | L-2-aminoadipate [extracellular] ⇌ L-2-aminoadipate [cytosol] | several | - | - | -
HMR_5442 | ATP [cytosol] + GSH [cytosol] + H2O [cytosol] → ADP [cytosol] + GSH [extracellular] + H+ [cytosol] + Pi [cytosol] | several | - | ENSCCRG00000002978 or ENSCCRG00000009261 or ENSCCRG00000026156 | -
HMR_9014 | GSH [cytosol] → GSH [peroxisome] | several | - | - | -
HMR_1035 | GSH [cytosol] ⇌ GSH [endoplasmic reticulum] | several | - | - | -
r1493: Utilized Transport | GSH [cytosol] → GSH [extracellular] | several | 1.8.1.9 | - | 15845416
HMR_6243 | serotonin [cytosol] ⇌ serotonin [extracellular] | several | - | ENSCCRG00000000900 or ENSCCRG00000002237 or ENSCCRG00000002902 or LOC109053476 or LOC109113265 or ENSCCRG00000025087 or ENSCCRG00000029725 or ENSCCRG00000030139 or slc29a4a or ENSCCRG00000038757 or ENSCCRG00000043499 or ENSCCRG00000049518 | 12883891
HMR_6244 | 2 K+ [cytosol] + 2 Na+ [extracellular] + serotonin [extracellular] → 2 K+ [extracellular] + 2 Na+ [cytosol] + serotonin [cytosol] | several | - | ENSCCRG00000033597 or ENSCCRG00000043729 | -
SRTNENT4tc: Serotonin Transport by Ent4 | H+ [extracellular] + serotonin [extracellular] ⇌ H+ [cytosol] + serotonin [cytosol] | several | - | ENSCCRG00000029725 or slc29a4a or ENSCCRG00000038757 | -
HMR_9612: HMR 9612 | Na+ [extracellular] + serotonin [extracellular] → Na+ [cytosol] + serotonin [cytosol] | several | - | - | -
HMR_6241 | noradrenaline [cytosol] ⇌ noradrenaline [extracellular] | several | - | ENSCCRG00000000900 or ENSCCRG00000002237 or ENSCCRG00000002902 or LOC109053476 or LOC109113265 or ENSCCRG00000025087 or ENSCCRG00000029725 or ENSCCRG00000030139 or slc29a4a or ENSCCRG00000038757 or ENSCCRG00000043499 or ENSCCRG00000049518 | 12883891
HMR_6242 | 2 Na+ [extracellular] + noradrenaline [extracellular] → 2 Na+ [cytosol] + noradrenaline [cytosol] | several | - | ENSCCRG00000027367 or ENSCCRG00000036238 or ENSCCRG00000047356 | -
HMR_7637 | 2 ATP [cytosol] + 2 H2O [cytosol] + 3 noradrenaline [cytosol] → 2 ADP [cytosol] + 2 H+ [cytosol] + 3 noradrenaline [extracellular] + 2 Pi [cytosol] | several | - | LOC109100567 or ENSCCRG00000017465 or LOC109108023 or ENSCCRG00000038399 | -
HMR_9615: HMR 9615 | Na+ [extracellular] + noradrenaline [extracellular] → Na+ [cytosol] + noradrenaline [cytosol] | several | - | ENSCCRG00000027367 or ENSCCRG00000036238 or ENSCCRG00000047356 | -
NRPPHRVESSEC: Secretion of Noradrenaline  via Secretory Vesicle (ATP Driven) | ATP [cytosol] + H2O [cytosol] + noradrenaline [cytosol] → ADP [cytosol] + H+ [cytosol] + noradrenaline [extracellular] + Pi [cytosol] | several | 2.7.7.18 | LOC109100567 or ENSCCRG00000017465 or LOC109108023 or ENSCCRG00000038399 | 12827358, 15383652
HMR_1861 | 2 ATP [peroxisome] + 2 H2O [peroxisome] + taurochenodeoxycholate [peroxisome] → 2 ADP [peroxisome] + 2 H+ [peroxisome] + 2 Pi [peroxisome] + taurochenodeoxycholate [extracellular] | several | - | - | 15297262, 17416343
TDCHOLAte: Bile Acid Intracellular Transport | taurochenodeoxycholate [extracellular] ⇌ taurochenodeoxycholate [cytosol] | several | 4.2.1.17 | - | -
TDCHOLAtx: Bile Acid Intracellular Transport | taurochenodeoxycholate [peroxisome] ⇌ taurochenodeoxycholate [cytosol] | several | - | - | -
HMR_4271 | NADH [mitochondria] + NADP+ [mitochondria] + H+ [inner mitochondria] → H+ [mitochondria] + NAD+ [mitochondria] + NADPH [mitochondria] | several | 1.6.1.1, 1.6.1.2 | ENSCCRG00000020690 or ENSCCRG00000041130 | 10216162, 12223207
HMR_9585 | H+ [cytosol] + quinidine [extracellular] → H+ [extracellular] + quinidine [cytosol] | several | - | ENSCCRG00000003228 or ENSCCRG00000022637 | -
HMR_9586 | Mg2+ [extracellular] → Mg2+ [cytosol] | several | - | ENSCCRG00000000182 or ENSCCRG00000038837 or ENSCCRG00000044203 or ENSCCRG00000044916 or ENSCCRG00000048869 | -
HMR_9587 | Cu2+ [extracellular] → Cu2+ [cytosol] | several | - | ENSCCRG00000005292 or ENSCCRG00000031201 | -
HMR_0004 | 1-acylglycerol-chylomicron pool [extracellular] → 1-acylglycerol-chylomicron pool [cytosol] | several | - | - | -
HMR_0015: HMR 0015 | NEFA blood pool in → 0.0048 (10Z)-heptadecenoic acid + 0.0016 (11Z,14Z)-eicosadienoic acid + 0.0016 (11Z,14Z,17Z)-eicosatrienoic acid + 0.0001 (13Z)-eicosenoic acid + 0.0001 (13Z)-octadecenoic acid + 0.0001 (13Z,16Z)-docosadienoic acid + 0.0001 (4Z,7Z,10Z,13Z,16Z)-DPA + 0.0001 (6Z,9Z)-octadecadienoic acid + 0.0001 (6Z,9Z,12Z,15Z,18Z)-TPA + 0.0001 (6Z,9Z,12Z,15Z,18Z,21Z)-THA + 0.0001 (7Z)-octadecenoic acid + 0.0001 (7Z)-tetradecenoic acid + 0.0001 (9E)-tetradecenoic acid + 0.0001 (9Z,12Z,15Z,18Z)-TTA + 0.0001 (9Z,12Z,15Z,18Z,21Z)-TPA + 0.0001 10,13,16,19-docosatetraenoic acid + 0.0001 10,13,16-docosatriynoic acid + 0.0001 12,15,18,21-tetracosatetraenoic acid + 0.0001 13,16,19-docosatrienoic acid + 0.0001 7-palmitoleic acid + 0.0001 8,11-eicosadienoic acid + 0.0001 9-eicosenoic acid + 0.0001 9-heptadecylenic acid + 0.0017 adrenic acid + 0.0137 arachidonate + 0.0007 behenic acid + 0.0005 cerotic acid + 0.0001 cis-cetoleic acid + 0.0002 cis-erucic acid + 0.0001 cis-gondoic acid + 0.0001 cis-vaccenic acid + 0.0046 DHA + 0.0025 dihomo-gamma-linolenate + 0.0019 DPA + 0.0011 eicosanoate + 0.0001 elaidate + 0.002 EPA + 0.0048 gamma-linolenate + 0.0001 henicosanoic acid + 0.0034 lauric acid + 0.0012 lignocerate + 0.071 linoleate + 0.0005 linolenate + 0.0056 margaric acid + 0.0005 mead acid + 0.0283 myristic acid + 0.0003 nervonic acid + 0.0001 nonadecylic acid + 0.3746 oleate + 0.0001 omega-3-arachidonic acid + 0.2949 palmitate + 0.0686 palmitolate + 0.003 pentadecylic acid + 0.0001 physeteric acid + 0.1031 stearate + 0.0001 stearidonic acid + 0.0002 tricosanoic acid + 0.0001 tridecylic acid + 0.0001 ximenic acid | extracellular | - | - | -
HMR_0240: HMR 0240 | (10Z)-heptadecenoic acid [extracellular] → (10Z)-heptadecenoic acid [cytosol] | several | - | ENSCCRG00000000379 or ENSCCRG00000000393 or ENSCCRG00000003378 or ENSCCRG00000007103 or LOC109069616 or ENSCCRG00000007861 or ENSCCRG00000010508 or ENSCCRG00000018782 or LOC109104859 or ENSCCRG00000020112 or ENSCCRG00000021337 or ENSCCRG00000021350 or ENSCCRG00000021593 or ENSCCRG00000022203 or fabp2 or ENSCCRG00000023928 or ENSCCRG00000027224 or ENSCCRG00000027595 or ENSCCRG00000028203 or ENSCCRG00000028723 or LOC109095519 or ENSCCRG00000030449 or ENSCCRG00000031671 or ENSCCRG00000032726 or ENSCCRG00000033816 or ENSCCRG00000033895 or LOC109064295 or ENSCCRG00000035008 or ENSCCRG00000035158 or ENSCCRG00000038462 or ENSCCRG00000043842 or ENSCCRG00000044905 or ENSCCRG00000046649 or ENSCCRG00000050276 or ENSCCRG00000050853 or ENSCCRG00000052185 or ENSCCRG00000052186 | -
HMR_0243: HMR 0243 | (10Z)-heptadecenoic acid [cytosol] + ATP [cytosol] + H2O [cytosol] → (10Z)-heptadecenoic acid [extracellular] + ADP [cytosol] + H+ [cytosol] + Pi [cytosol] | several | - | ENSCCRG00000014816 or ENSCCRG00000015581 or ENSCCRG00000016258 or ENSCCRG00000016959 or ENSCCRG00000021525 | -
HMR_0428: HMR 0428 | (11Z,14Z)-eicosadienoic acid [extracellular] → (11Z,14Z)-eicosadienoic acid [cytosol] | several | - | ENSCCRG00000000379 or ENSCCRG00000000393 or ENSCCRG00000003378 or ENSCCRG00000007103 or LOC109069616 or ENSCCRG00000007861 or ENSCCRG00000010508 or ENSCCRG00000018782 or LOC109104859 or ENSCCRG00000020112 or ENSCCRG00000021337 or ENSCCRG00000021350 or ENSCCRG00000021593 or ENSCCRG00000022203 or fabp2 or ENSCCRG00000023928 or ENSCCRG00000027224 or ENSCCRG00000027595 or ENSCCRG00000028203 or ENSCCRG00000028723 or LOC109095519 or ENSCCRG00000030449 or ENSCCRG00000031671 or ENSCCRG00000032726 or ENSCCRG00000033816 or ENSCCRG00000033895 or LOC109064295 or ENSCCRG00000035008 or ENSCCRG00000035158 or ENSCCRG00000038462 or ENSCCRG00000043842 or ENSCCRG00000044905 or ENSCCRG00000046649 or ENSCCRG00000050276 or ENSCCRG00000050853 or ENSCCRG00000052185 or ENSCCRG00000052186 | -
HMR_0431: HMR 0431 | (11Z,14Z)-eicosadienoic acid [cytosol] + ATP [cytosol] + H2O [cytosol] → (11Z,14Z)-eicosadienoic acid [extracellular] + ADP [cytosol] + H+ [cytosol] + Pi [cytosol] | several | - | ENSCCRG00000014816 or ENSCCRG00000015581 or ENSCCRG00000016258 or ENSCCRG00000016959 or ENSCCRG00000021525 | -
HMR_0380: HMR 0380 | (11Z,14Z,17Z)-eicosatrienoic acid [extracellular] → (11Z,14Z,17Z)-eicosatrienoic acid [cytosol] | several | - | ENSCCRG00000000379 or ENSCCRG00000000393 or ENSCCRG00000003378 or ENSCCRG00000007103 or LOC109069616 or ENSCCRG00000007861 or ENSCCRG00000010508 or ENSCCRG00000018782 or LOC109104859 or ENSCCRG00000020112 or ENSCCRG00000021337 or ENSCCRG00000021350 or ENSCCRG00000021593 or ENSCCRG00000022203 or fabp2 or ENSCCRG00000023928 or ENSCCRG00000027224 or ENSCCRG00000027595 or ENSCCRG00000028203 or ENSCCRG00000028723 or LOC109095519 or ENSCCRG00000030449 or ENSCCRG00000031671 or ENSCCRG00000032726 or ENSCCRG00000033816 or ENSCCRG00000033895 or LOC109064295 or ENSCCRG00000035008 or ENSCCRG00000035158 or ENSCCRG00000038462 or ENSCCRG00000043842 or ENSCCRG00000044905 or ENSCCRG00000046649 or ENSCCRG00000050276 or ENSCCRG00000050853 or ENSCCRG00000052185 or ENSCCRG00000052186 | -
HMR_0383: HMR 0383 | (11Z,14Z,17Z)-eicosatrienoic acid [cytosol] + ATP [cytosol] + H2O [cytosol] → (11Z,14Z,17Z)-eicosatrienoic acid [extracellular] + ADP [cytosol] + H+ [cytosol] + Pi [cytosol] | several | - | ENSCCRG00000014816 or ENSCCRG00000015581 or ENSCCRG00000016258 or ENSCCRG00000016959 or ENSCCRG00000021525 | -
HMR_0288: HMR 0288 | (13Z)-eicosenoic acid [extracellular] → (13Z)-eicosenoic acid [cytosol] | several | - | ENSCCRG00000000379 or ENSCCRG00000000393 or ENSCCRG00000003378 or ENSCCRG00000007103 or LOC109069616 or ENSCCRG00000007861 or ENSCCRG00000010508 or ENSCCRG00000018782 or LOC109104859 or ENSCCRG00000020112 or ENSCCRG00000021337 or ENSCCRG00000021350 or ENSCCRG00000021593 or ENSCCRG00000022203 or fabp2 or ENSCCRG00000023928 or ENSCCRG00000027224 or ENSCCRG00000027595 or ENSCCRG00000028203 or ENSCCRG00000028723 or LOC109095519 or ENSCCRG00000030449 or ENSCCRG00000031671 or ENSCCRG00000032726 or ENSCCRG00000033816 or ENSCCRG00000033895 or LOC109064295 or ENSCCRG00000035008 or ENSCCRG00000035158 or ENSCCRG00000038462 or ENSCCRG00000043842 or ENSCCRG00000044905 or ENSCCRG00000046649 or ENSCCRG00000050276 or ENSCCRG00000050853 or ENSCCRG00000052185 or ENSCCRG00000052186 | -
HMR_0291: HMR 0291 | (13Z)-eicosenoic acid [cytosol] + ATP [cytosol] + H2O [cytosol] → (13Z)-eicosenoic acid [extracellular] + ADP [cytosol] + H+ [cytosol] + Pi [cytosol] | several | - | ENSCCRG00000014816 or ENSCCRG00000015581 or ENSCCRG00000016258 or ENSCCRG00000016959 or ENSCCRG00000021525 | -
HMR_0254: HMR 0254 | (13Z)-octadecenoic acid [extracellular] → (13Z)-octadecenoic acid [cytosol] | several | - | ENSCCRG00000000379 or ENSCCRG00000000393 or ENSCCRG00000003378 or ENSCCRG00000007103 or LOC109069616 or ENSCCRG00000007861 or ENSCCRG00000010508 or ENSCCRG00000018782 or LOC109104859 or ENSCCRG00000020112 or ENSCCRG00000021337 or ENSCCRG00000021350 or ENSCCRG00000021593 or ENSCCRG00000022203 or fabp2 or ENSCCRG00000023928 or ENSCCRG00000027224 or ENSCCRG00000027595 or ENSCCRG00000028203 or ENSCCRG00000028723 or LOC109095519 or ENSCCRG00000030449 or ENSCCRG00000031671 or ENSCCRG00000032726 or ENSCCRG00000033816 or ENSCCRG00000033895 or LOC109064295 or ENSCCRG00000035008 or ENSCCRG00000035158 or ENSCCRG00000038462 or ENSCCRG00000043842 or ENSCCRG00000044905 or ENSCCRG00000046649 or ENSCCRG00000050276 or ENSCCRG00000050853 or ENSCCRG00000052185 or ENSCCRG00000052186 | -
HMR_0257: HMR 0257 | (13Z)-octadecenoic acid [cytosol] + ATP [cytosol] + H2O [cytosol] → (13Z)-octadecenoic acid [extracellular] + ADP [cytosol] + H+ [cytosol] + Pi [cytosol] | several | - | ENSCCRG00000014816 or ENSCCRG00000015581 or ENSCCRG00000016258 or ENSCCRG00000016959 or ENSCCRG00000021525 | -
HMR_0432: HMR 0432 | (13Z,16Z)-docosadienoic acid [extracellular] → (13Z,16Z)-docosadienoic acid [cytosol] | several | - | ENSCCRG00000000379 or ENSCCRG00000000393 or ENSCCRG00000003378 or ENSCCRG00000007103 or LOC109069616 or ENSCCRG00000007861 or ENSCCRG00000010508 or ENSCCRG00000018782 or LOC109104859 or ENSCCRG00000020112 or ENSCCRG00000021337 or ENSCCRG00000021350 or ENSCCRG00000021593 or ENSCCRG00000022203 or fabp2 or ENSCCRG00000023928 or ENSCCRG00000027224 or ENSCCRG00000027595 or ENSCCRG00000028203 or ENSCCRG00000028723 or LOC109095519 or ENSCCRG00000030449 or ENSCCRG00000031671 or ENSCCRG00000032726 or ENSCCRG00000033816 or ENSCCRG00000033895 or LOC109064295 or ENSCCRG00000035008 or ENSCCRG00000035158 or ENSCCRG00000038462 or ENSCCRG00000043842 or ENSCCRG00000044905 or ENSCCRG00000046649 or ENSCCRG00000050276 or ENSCCRG00000050853 or ENSCCRG00000052185 or ENSCCRG00000052186 | -
HMR_0435: HMR 0435 | (13Z,16Z)-docosadienoic acid [cytosol] + ATP [cytosol] + H2O [cytosol] → (13Z,16Z)-docosadienoic acid [extracellular] + ADP [cytosol] + H+ [cytosol] + Pi [cytosol] | several | - | ENSCCRG00000014816 or ENSCCRG00000015581 or ENSCCRG00000016258 or ENSCCRG00000016959 or ENSCCRG00000021525 | -
HMR_0424 | (4Z,7Z,10Z,13Z,16Z)-DPA [extracellular] → (4Z,7Z,10Z,13Z,16Z)-DPA [cytosol] | several | - | ENSCCRG00000000379 or ENSCCRG00000000393 or ENSCCRG00000003378 or ENSCCRG00000007103 or LOC109069616 or ENSCCRG00000007861 or ENSCCRG00000010508 or ENSCCRG00000018782 or LOC109104859 or ENSCCRG00000020112 or ENSCCRG00000021337 or ENSCCRG00000021350 or ENSCCRG00000021593 or ENSCCRG00000022203 or fabp2 or ENSCCRG00000023928 or ENSCCRG00000027224 or ENSCCRG00000027595 or ENSCCRG00000028203 or ENSCCRG00000028723 or LOC109095519 or ENSCCRG00000030449 or ENSCCRG00000031671 or ENSCCRG00000032726 or ENSCCRG00000033816 or ENSCCRG00000033895 or LOC109064295 or ENSCCRG00000035008 or ENSCCRG00000035158 or ENSCCRG00000038462 or ENSCCRG00000043842 or ENSCCRG00000044905 or ENSCCRG00000046649 or ENSCCRG00000050276 or ENSCCRG00000050853 or ENSCCRG00000052185 or ENSCCRG00000052186 | -
HMR_0427: HMR 0427 | (4Z,7Z,10Z,13Z,16Z)-DPA [cytosol] + ATP [cytosol] + H2O [cytosol] → (4Z,7Z,10Z,13Z,16Z)-DPA [extracellular] + ADP [cytosol] + H+ [cytosol] + Pi [cytosol] | several | - | ENSCCRG00000014816 or ENSCCRG00000015581 or ENSCCRG00000016258 or ENSCCRG00000016959 or ENSCCRG00000021525 | -
HMR_0274 | (6Z,9Z)-octadecadienoic acid [extracellular] → (6Z,9Z)-octadecadienoic acid [cytosol] | several | - | ENSCCRG00000000379 or ENSCCRG00000000393 or ENSCCRG00000003378 or ENSCCRG00000007103 or LOC109069616 or ENSCCRG00000007861 or ENSCCRG00000010508 or ENSCCRG00000018782 or LOC109104859 or ENSCCRG00000020112 or ENSCCRG00000021337 or ENSCCRG00000021350 or ENSCCRG00000021593 or ENSCCRG00000022203 or fabp2 or ENSCCRG00000023928 or ENSCCRG00000027224 or ENSCCRG00000027595 or ENSCCRG00000028203 or ENSCCRG00000028723 or LOC109095519 or ENSCCRG00000030449 or ENSCCRG00000031671 or ENSCCRG00000032726 or ENSCCRG00000033816 or ENSCCRG00000033895 or LOC109064295 or ENSCCRG00000035008 or ENSCCRG00000035158 or ENSCCRG00000038462 or ENSCCRG00000043842 or ENSCCRG00000044905 or ENSCCRG00000046649 or ENSCCRG00000050276 or ENSCCRG00000050853 or ENSCCRG00000052185 or ENSCCRG00000052186 | -
HMR_0277: HMR 0277 | (6Z,9Z)-octadecadienoic acid [cytosol] + ATP [cytosol] + H2O [cytosol] → (6Z,9Z)-octadecadienoic acid [extracellular] + ADP [cytosol] + H+ [cytosol] + Pi [cytosol] | several | - | ENSCCRG00000014816 or ENSCCRG00000015581 or ENSCCRG00000016258 or ENSCCRG00000016959 or ENSCCRG00000021525 | -
HMR_0420 | (6Z,9Z,12Z,15Z,18Z)-TPA [extracellular] → (6Z,9Z,12Z,15Z,18Z)-TPA [cytosol] | several | - | ENSCCRG00000000379 or ENSCCRG00000000393 or ENSCCRG00000003378 or ENSCCRG00000007103 or LOC109069616 or ENSCCRG00000007861 or ENSCCRG00000010508 or ENSCCRG00000018782 or LOC109104859 or ENSCCRG00000020112 or ENSCCRG00000021337 or ENSCCRG00000021350 or ENSCCRG00000021593 or ENSCCRG00000022203 or fabp2 or ENSCCRG00000023928 or ENSCCRG00000027224 or ENSCCRG00000027595 or ENSCCRG00000028203 or ENSCCRG00000028723 or LOC109095519 or ENSCCRG00000030449 or ENSCCRG00000031671 or ENSCCRG00000032726 or ENSCCRG00000033816 or ENSCCRG00000033895 or LOC109064295 or ENSCCRG00000035008 or ENSCCRG00000035158 or ENSCCRG00000038462 or ENSCCRG00000043842 or ENSCCRG00000044905 or ENSCCRG00000046649 or ENSCCRG00000050276 or ENSCCRG00000050853 or ENSCCRG00000052185 or ENSCCRG00000052186 | -
HMR_0423: HMR 0423 | (6Z,9Z,12Z,15Z,18Z)-TPA [cytosol] + ATP [cytosol] + H2O [cytosol] → (6Z,9Z,12Z,15Z,18Z)-TPA [extracellular] + ADP [cytosol] + H+ [cytosol] + Pi [cytosol] | several | - | ENSCCRG00000014816 or ENSCCRG00000015581 or ENSCCRG00000016258 or ENSCCRG00000016959 or ENSCCRG00000021525 | -
HMR_0372 | (6Z,9Z,12Z,15Z,18Z,21Z)-THA [extracellular] → (6Z,9Z,12Z,15Z,18Z,21Z)-THA [cytosol] | several | - | ENSCCRG00000000379 or ENSCCRG00000000393 or ENSCCRG00000003378 or ENSCCRG00000007103 or LOC109069616 or ENSCCRG00000007861 or ENSCCRG00000010508 or ENSCCRG00000018782 or LOC109104859 or ENSCCRG00000020112 or ENSCCRG00000021337 or ENSCCRG00000021350 or ENSCCRG00000021593 or ENSCCRG00000022203 or fabp2 or ENSCCRG00000023928 or ENSCCRG00000027224 or ENSCCRG00000027595 or ENSCCRG00000028203 or ENSCCRG00000028723 or LOC109095519 or ENSCCRG00000030449 or ENSCCRG00000031671 or ENSCCRG00000032726 or ENSCCRG00000033816 or ENSCCRG00000033895 or LOC109064295 or ENSCCRG00000035008 or ENSCCRG00000035158 or ENSCCRG00000038462 or ENSCCRG00000043842 or ENSCCRG00000044905 or ENSCCRG00000046649 or ENSCCRG00000050276 or ENSCCRG00000050853 or ENSCCRG00000052185 or ENSCCRG00000052186 | -
HMR_0375: HMR 0375 | (6Z,9Z,12Z,15Z,18Z,21Z)-THA [cytosol] + ATP [cytosol] + H2O [cytosol] → (6Z,9Z,12Z,15Z,18Z,21Z)-THA [extracellular] + ADP [cytosol] + H+ [cytosol] + Pi [cytosol] | several | - | ENSCCRG00000014816 or ENSCCRG00000015581 or ENSCCRG00000016258 or ENSCCRG00000016959 or ENSCCRG00000021525 | -
HMR_0270: HMR 0270 | (7Z)-octadecenoic acid [extracellular] → (7Z)-octadecenoic acid [cytosol] | several | - | ENSCCRG00000000379 or ENSCCRG00000000393 or ENSCCRG00000003378 or ENSCCRG00000007103 or LOC109069616 or ENSCCRG00000007861 or ENSCCRG00000010508 or ENSCCRG00000018782 or LOC109104859 or ENSCCRG00000020112 or ENSCCRG00000021337 or ENSCCRG00000021350 or ENSCCRG00000021593 or ENSCCRG00000022203 or fabp2 or ENSCCRG00000023928 or ENSCCRG00000027224 or ENSCCRG00000027595 or ENSCCRG00000028203 or ENSCCRG00000028723 or LOC109095519 or ENSCCRG00000030449 or ENSCCRG00000031671 or ENSCCRG00000032726 or ENSCCRG00000033816 or ENSCCRG00000033895 or LOC109064295 or ENSCCRG00000035008 or ENSCCRG00000035158 or ENSCCRG00000038462 or ENSCCRG00000043842 or ENSCCRG00000044905 or ENSCCRG00000046649 or ENSCCRG00000050276 or ENSCCRG00000050853 or ENSCCRG00000052185 or ENSCCRG00000052186 | -
HMR_0273: HMR 0273 | (7Z)-octadecenoic acid [cytosol] + ATP [cytosol] + H2O [cytosol] → (7Z)-octadecenoic acid [extracellular] + ADP [cytosol] + H+ [cytosol] + Pi [cytosol] | several | - | ENSCCRG00000014816 or ENSCCRG00000015581 or ENSCCRG00000016258 or ENSCCRG00000016959 or ENSCCRG00000021525 | -
HMR_0203: HMR 0203 | (7Z)-tetradecenoic acid [extracellular] → (7Z)-tetradecenoic acid [cytosol] | several | - | ENSCCRG00000000379 or ENSCCRG00000000393 or ENSCCRG00000003378 or ENSCCRG00000007103 or LOC109069616 or ENSCCRG00000007861 or ENSCCRG00000010508 or ENSCCRG00000018782 or LOC109104859 or ENSCCRG00000020112 or ENSCCRG00000021337 or ENSCCRG00000021350 or ENSCCRG00000021593 or ENSCCRG00000022203 or fabp2 or ENSCCRG00000023928 or ENSCCRG00000027224 or ENSCCRG00000027595 or ENSCCRG00000028203 or ENSCCRG00000028723 or LOC109095519 or ENSCCRG00000030449 or ENSCCRG00000031671 or ENSCCRG00000032726 or ENSCCRG00000033816 or ENSCCRG00000033895 or LOC109064295 or ENSCCRG00000035008 or ENSCCRG00000035158 or ENSCCRG00000038462 or ENSCCRG00000043842 or ENSCCRG00000044905 or ENSCCRG00000046649 or ENSCCRG00000050276 or ENSCCRG00000050853 or ENSCCRG00000052185 or ENSCCRG00000052186 | -
HMR_0207: HMR 0207 | (7Z)-tetradecenoic acid [cytosol] + ATP [cytosol] + H2O [cytosol] → (7Z)-tetradecenoic acid [extracellular] + ADP [cytosol] + H+ [cytosol] + Pi [cytosol] | several | - | ENSCCRG00000014816 or ENSCCRG00000015581 or ENSCCRG00000016258 or ENSCCRG00000016959 or ENSCCRG00000021525 | -
HMR_0199 | (9E)-tetradecenoic acid [extracellular] → (9E)-tetradecenoic acid [cytosol] | several | - | ENSCCRG00000000379 or ENSCCRG00000000393 or ENSCCRG00000003378 or ENSCCRG00000007103 or LOC109069616 or ENSCCRG00000007861 or ENSCCRG00000010508 or ENSCCRG00000018782 or LOC109104859 or ENSCCRG00000020112 or ENSCCRG00000021337 or ENSCCRG00000021350 or ENSCCRG00000021593 or ENSCCRG00000022203 or fabp2 or ENSCCRG00000023928 or ENSCCRG00000027224 or ENSCCRG00000027595 or ENSCCRG00000028203 or ENSCCRG00000028723 or LOC109095519 or ENSCCRG00000030449 or ENSCCRG00000031671 or ENSCCRG00000032726 or ENSCCRG00000033816 or ENSCCRG00000033895 or LOC109064295 or ENSCCRG00000035008 or ENSCCRG00000035158 or ENSCCRG00000038462 or ENSCCRG00000043842 or ENSCCRG00000044905 or ENSCCRG00000046649 or ENSCCRG00000050276 or ENSCCRG00000050853 or ENSCCRG00000052185 or ENSCCRG00000052186 | -
HMR_0202 | (9E)-tetradecenoic acid [cytosol] + ATP [cytosol] + H2O [cytosol] → (9E)-tetradecenoic acid [extracellular] + ADP [cytosol] + H+ [cytosol] + Pi [cytosol] | several | - | ENSCCRG00000014816 or ENSCCRG00000015581 or ENSCCRG00000016258 or ENSCCRG00000016959 or ENSCCRG00000021525 | -
HMR_0416 | (9Z,12Z,15Z,18Z)-TTA [extracellular] → (9Z,12Z,15Z,18Z)-TTA [cytosol] | several | - | ENSCCRG00000000379 or ENSCCRG00000000393 or ENSCCRG00000003378 or ENSCCRG00000007103 or LOC109069616 or ENSCCRG00000007861 or ENSCCRG00000010508 or ENSCCRG00000018782 or LOC109104859 or ENSCCRG00000020112 or ENSCCRG00000021337 or ENSCCRG00000021350 or ENSCCRG00000021593 or ENSCCRG00000022203 or fabp2 or ENSCCRG00000023928 or ENSCCRG00000027224 or ENSCCRG00000027595 or ENSCCRG00000028203 or ENSCCRG00000028723 or LOC109095519 or ENSCCRG00000030449 or ENSCCRG00000031671 or ENSCCRG00000032726 or ENSCCRG00000033816 or ENSCCRG00000033895 or LOC109064295 or ENSCCRG00000035008 or ENSCCRG00000035158 or ENSCCRG00000038462 or ENSCCRG00000043842 or ENSCCRG00000044905 or ENSCCRG00000046649 or ENSCCRG00000050276 or ENSCCRG00000050853 or ENSCCRG00000052185 or ENSCCRG00000052186 | -
HMR_0419: HMR 0419 | (9Z,12Z,15Z,18Z)-TTA [cytosol] + ATP [cytosol] + H2O [cytosol] → (9Z,12Z,15Z,18Z)-TTA [extracellular] + ADP [cytosol] + H+ [cytosol] + Pi [cytosol] | several | - | ENSCCRG00000014816 or ENSCCRG00000015581 or ENSCCRG00000016258 or ENSCCRG00000016959 or ENSCCRG00000021525 | -